Organism: Devosia equisanguinis. Proteins placed by automatic annotation (unreviewed entries).

Member: ribonucleoside-diphosphate reductase (EC 1.17.4.1). Genes: nrdE (DEVEQU_02422, A0A3S4EMA8), nrdF (DEVEQU_02421, A0A447ICT1)
  a 2'-deoxyribonucleoside 5'-diphosphate + [thioredoxin]-disulfide + H2O = a ribonucleoside 5'-diphosphate + [thioredoxin]-dithiol [RHEA:23252]

Pathway: DNA replication (genetic information processing) in Devosia equisanguinis.
